Phosphatidylserine biosynthesis in Anthoscopus minutus

Class: Phospholipid metabolism. Proteins placed by automatic annotation (unreviewed entries).

Member: L-serine-phosphatidylethanolamine phosphatidyltransferase (EC 2.7.8.29). Genes: Ptdss1_0 (ANTMIN_R03188, A0A7L2E0C7)
  a 1,2-diacyl-sn-glycero-3-phosphoethanolamine + L-serine = a 1,2-diacyl-sn-glycero-3-phospho-L-serine + ethanolamine [RHEA:27606]
  1-hexadecanoyl-2-(4Z,7Z,10Z,13Z,16Z,19Z-docosahexaenoyl)-sn-glycero-3-phosphoethanolamine + L-serine = 1-hexadecanoyl-2-(4Z,7Z,10Z,13Z,16Z,19Z-docosahexaenoyl)-sn-glycero-3-phosphoserine + ethanolamine [RHEA:41488]
  1-octadecanoyl-2-(4Z,7Z,10Z,13Z,16Z,19Z-docosahexaenoyl)-sn-glycero-3-phosphoethanolamine + L-serine = 1-octadecanoyl-2-(4Z,7Z,10Z,13Z,16Z,19Z-docosahexaenoyl)-sn-glycero-3-phosphoserine + ethanolamine [RHEA:41492]
  1-(1Z-octadecenyl)-2-(5Z,8Z,11Z,14Z- eicosatetraenoyl)-sn-glycero-3-phosphoethanolamine + L-serine = 1-(1Z-octadecenyl)-2-(5Z,8Z,11Z,14Z-eicosatetraenoyl)-sn-glycero-3-phospho-L-serine + ethanolamine [RHEA:41604]
  1-(1Z-octadecenyl)-2-(9Z-octadecenoyl)-sn-glycero-3-phosphoethanolamine + L-serine = 1-(1Z-octadecenyl)-2-(9Z-octadecenoyl)-sn-glycero-3-phospho-L-serine + ethanolamine [RHEA:41600]
  1-(1Z-octadecenyl)-2-(4Z,7Z,10Z,13Z,16Z,19Z-docosahexaenoyl)-sn-glycero-3-phosphoethanolamine + L-serine = 1-(1Z-octadecenyl)-2-(4Z,7Z,10Z,13Z,16Z,19Z-docosahexaenoyl)-sn-glycero-3-phospho-L-serine + ethanolamine [RHEA:41496]
  1-octadecanoyl-2-(5Z,8Z,11Z,14Z)-eicosatetraenoyl-sn-glycero-3-phosphoethanolamine + L-serine = 1-octadecanoyl-2-(5Z,8Z,11Z,14Z)-eicosatetraenoyl-sn-glycero-3-phosphoserine + ethanolamine [RHEA:41500]
  1-octadecanoyl-2-(9Z-octadecenoyl)-sn-glycero-3-phosphoethanolamine + L-serine = 1-octadecanoyl-2-(9Z-octadecenoyl)-sn-glycero-3-phospho-L-serine + ethanolamine [RHEA:40795]
  1-hexadecanoyl-2-(9Z-octadecenoyl)-sn-glycero-3-phosphoethanolamine + L-serine = 1-hexadecanoyl-2-(9Z-octadecenoyl)-sn-glycero-3-phospho-L-serine + ethanolamine [RHEA:41484]
Member: L-serine-phosphatidylethanolamine phosphatidyltransferase (EC 2.7.8.29). Genes: Ptdss1_1 (ANTMIN_R09863, A0A7L2EK15)
  a 1,2-diacyl-sn-glycero-3-phosphoethanolamine + L-serine = a 1,2-diacyl-sn-glycero-3-phospho-L-serine + ethanolamine [RHEA:27606]
  a 1,2-diacyl-sn-glycero-3-phosphocholine + L-serine = a 1,2-diacyl-sn-glycero-3-phospho-L-serine + choline [RHEA:45088]
